DUMP biosynthesis in Dechloromonas denitrificans

Class: Pyrimidine metabolism. Proteins placed by automatic annotation (unreviewed entries).

Sub-pathway: dUMP from dCTP (dUTP route)
Step 1 of 2: dCTP deaminase (EC 3.5.4.13). Genes: dcd (AT959_04705, A0A133XL55)
  dCTP + H2O + H(+) = dUTP + NH4(+) [RHEA:22680]
Step 2 of 2: dUTP diphosphatase (EC 3.6.1.23). Genes: dut (AT959_12755, A0A133XH70)
  dUTP + H2O = dUMP + diphosphate + H(+) [RHEA:10248]
